Carbohydrate-active enzymes of one genome, by CAZy family (locus or protein name [GenBank protein]).
Glycoside Hydrolases (GH) in 26 proteins; GlycosylTransferases (GT) in 42 proteins; Polysaccharide Lyases (PL) in 1 proteins; Carbohydrate Esterases (CE) in 11 proteins; Auxiliary Activitys (AA) in 2 proteins; Carbohydrate-Binding Modules (CBM) in 15 proteins

GH4
  FOC08_00415 (CelF) [QHA48884.1]
GH8
  FOC08_14590 [QHA51384.1]
GH13
  FOC08_07645 [QHA50146.1]
  FOC08_03830 [QHA49474.1]
  FOC08_05160 (TreC) [QHA49710.1]
  FOC08_18535 (AmyS) [QHA52098.1]
  FOC08_21690 (MalL) [QHA52691.1]
GH18
  FOC08_19915 [QHA52354.1]
GH18+CBM2
  FOC08_03900 [QHA49488.1]
GH23
  FOC08_10140 [QHA50602.1]
GH25
  FOC08_04370 [QHA49576.1]
  FOC08_15190 [QHA51492.1]
  FOC08_18320 [QHA52057.1]
GH32
  FOC08_05860 (ScrB) [QHA49820.1]
GH73
  FOC08_10645 [QHA50690.1]
GH113
  FOC08_17520 [QHA51907.1]
GH126
  FOC08_00485 [QHA48898.1]
GH170
  FOC08_06190 [QHA49881.1]
  FOC08_06020 [QHA49849.1]
  FOC08_06050 [QHA49855.1]
GHnc
  FOC08_11350 [QHA50811.1]
GT1
  FOC08_14425 [QHA51354.1]
  FOC08_11880 [QHA50907.1]
GT2
  FOC08_07880 [QHA50191.1]
  FOC08_07900 [QHA50195.1]
  FOC08_01530 [QHA49093.1]
  FOC08_01505 [QHA49089.1]
  FOC08_12750 [QHA51053.1]
  FOC08_09735 [QHA50538.1]
  FOC08_10100 (fragment) [QHA50597.1]
GT2+GT2
  FOC08_04450 [QHA49592.1]
  FOC08_16215 [QHA51677.1]
  FOC08_04470 [QHA53701.1]
  FOC08_16205 [QHA51675.1]
  FOC08_18680 [QHA52124.1]
  FOC08_16190 [QHA51672.1]
GT4
  FOC08_00755 [QHA48948.1]
  FOC08_01470 [QHA49082.1]
  FOC08_00740 (fragment) [QHA48945.1]
  FOC08_00760 [QHA48949.1]
  FOC08_09450 (BshA) [QHA50487.1]
  FOC08_25375 [QHA53391.1]
GT4+GT4
  FOC08_00735 [QHA48944.1]
GT5
  FOC08_25870 (GlgA) [QHA53816.1]
GT26
  FOC08_01465 [QHA49081.1]
  FOC08_15500 [QHA51547.1]
GT28
  FOC08_04490 [QHA49597.1]
  FOC08_20855 (MurG) [QHA53789.1]
  FOC08_22865 (MurG) [QHA52913.1]
GT35
  FOC08_25865 (GlgP) [QHA53482.1]
GT51
  FOC08_07250 [QHA50075.1]
  FOC08_01240 [QHA49039.1]
  FOC08_04730 [QHA49627.1]
  FOC08_13085 [QHA51113.1]
  FOC08_09045 [QHA50411.1]
  FOC08_09520 [QHA50501.1]
GT102
  FOC08_12755 [QHA51054.1]
GT119
  FOC08_20860 (SpovE) [QHA52535.1]
  FOC08_21355 [QHA52625.1]
  FOC08_22405 [QHA52828.1]
GT121
  FOC08_09730 [QHA50537.1]
GTnc
  FOC08_18660 (fragment) [QHA52120.1]
  FOC08_10110 [QHA50599.1]
PLnc
  FOC08_00730 [QHA48943.1]
CE4
  FOC08_04095 (PdaA) [QHA49524.1]
  FOC08_02625 (PdaB) [QHA49287.1]
  FOC08_00390 [QHA48879.1]
  FOC08_11375 [QHA50816.1]
  FOC08_10730 [QHA50705.1]
  FOC08_19120 (PdaB) [QHA52206.1]
  FOC08_15830 [QHA51605.1]
  FOC08_20330 [QHA52433.1]
  FOC08_11310 [QHA50804.1]
CE9
  FOC08_21900 (NagA) [QHA53798.1]
CE14
  FOC08_09445 (Bshb1) [QHA50486.1]
AA10
  FOC08_15295 [QHA51511.1]
AA10+CBM5
  FOC08_15145 [QHA51484.1]
CBM34+GH13
  FOC08_21685 [QHA52690.1]
CBM41+CBM48+GH13
  FOC08_14840 (PulA) [QHA53768.1]
CBM48+GH13
  FOC08_25885 (GlgB) [QHA53485.1]
CBM50
  FOC08_23875 (SpoviD) [QHA53104.1]
  FOC08_09170 [QHA50434.1]
  FOC08_09205 [QHA50441.1]
  FOC08_23715 (ExsA) [QHA53074.1]
CBM50+CBM50
  FOC08_20090 [QHA52388.1]
CBM50+CBM50+GH18
  FOC08_19070 [QHA52196.1]
CBM68+CBM48+GH13
  FOC08_25090 (PulA) [QHA53336.1]
CBM92
  FOC08_17350 [QHA51876.1]

Name of this entry: Bacillus anthracis FDAARGOS_700.